Organism: Marinomonas hwangdonensis. Proteins placed by automatic annotation (unreviewed entries).

Sub-pathway: pyridoxine 5'-phosphate from D-erythrose 4-phosphate
Step 2 of 5: 4-phosphoerythronate dehydrogenase (EC 1.1.1.290). Genes: pdxB (EBI00_15580, A0A3M8PUV0)
  4-phospho-D-erythronate + NAD(+) = (R)-3-hydroxy-2-oxo-4-phosphooxybutanoate + NADH + H(+) [RHEA:18829]
Step 3 of 5: phosphoserine transaminase (EC 2.6.1.52). Genes: serC (EBI00_08425, A0A3M8Q4C0)
  O-phospho-L-serine + 2-oxoglutarate = 3-phosphooxypyruvate + L-glutamate [RHEA:14329]
  4-(phosphooxy)-L-threonine + 2-oxoglutarate = (R)-3-hydroxy-2-oxo-4-phosphooxybutanoate + L-glutamate [RHEA:16573]
Step 4 of 5: 4-hydroxythreonine-4-phosphate dehydrogenase (EC 1.1.1.262). Genes: pdxA (EBI00_01205, A0A3M8Q9K5)
  4-(phosphooxy)-L-threonine + NAD(+) = 3-amino-2-oxopropyl phosphate + CO2 + NADH [RHEA:32275]
Step 5 of 5: pyridoxine 5'-phosphate synthase (EC 2.6.99.2). Genes: pdxJ (EBI00_08565, A0A3M8Q4H2)
  3-amino-2-oxopropyl phosphate + 1-deoxy-D-xylulose 5-phosphate = pyridoxine 5'-phosphate + phosphate + 2 H2O + H(+) [RHEA:15265]

Pathway: pyridoxine 5'-phosphate biosynthesis (cofactor biosynthesis) in Marinomonas hwangdonensis.
